Siroheme biosynthesis in Methanocaldococcus vulcanius M7

Class: Porphyrin-containing compound metabolism. Proteins placed by automatic annotation (unreviewed entries).

Sub-pathway: sirohydrochlorin from precorrin-2
Step 1 of 1: precorrin-2 dehydrogenase (EC 1.3.1.76). Genes: Metvu_0492 (C9RFJ9)
  precorrin-2 + NAD(+) = sirohydrochlorin + NADH + 2 H(+) [RHEA:15613]
